Alginate biosynthesis in Anaerotignum lactatifermentans DSM 14214

Class: Glycan biosynthesis. Proteins placed by automatic annotation (unreviewed entries).

Other members. Genes: SAMN02745138_03129 (A0A1M6Z2E4)
